RNA biosynthesis > RNA polymerase I-dependent transcription > TFIf basal transcription factor heterodimer > large subunit
Trochodendron aralioides, MapMan bin assignment (PLAZA 5.0)

Identifier: 15.2.5.2
Parent bin: RNA biosynthesis > RNA polymerase I-dependent transcription > TFIf basal transcription factor heterodimer

Genes assigned to this bin (1):
- TAR375G0086
